Glycogen biosynthesis in Terriglobus roseus DSM 18391

Class: Glycan biosynthesis. Proteins placed by automatic annotation (unreviewed entries).

Member: glucose-1-phosphate adenylyltransferase (EC 2.7.7.27). Genes: glgC (Terro_3642, I3ZKT8)
  alpha-D-glucose 1-phosphate + ATP + H(+) = ADP-alpha-D-glucose + diphosphate [RHEA:12120]
Member: starch synthase (EC 2.4.1.21). Genes: glgA (Terro_2284, I3ZH30)
  [(1->4)-alpha-D-glucosyl](n) + ADP-alpha-D-glucose = [(1->4)-alpha-D-glucosyl](n+1) + ADP + H(+) [RHEA:18189]
